UMP biosynthesis via salvage pathway in Simonsiella muelleri ATCC 29453

Class: Pyrimidine metabolism. Proteins placed by automatic annotation (unreviewed entries).

Sub-pathway: UMP from uracil
Step 1 of 1: uracil phosphoribosyltransferase (EC 2.4.2.9). Genes: upp (HMPREF9021_01047, V9H8R8)
  UMP + diphosphate = 5-phospho-alpha-D-ribose 1-diphosphate + uracil [RHEA:13017]
